A KEGG organism pathway
Organism: Lemur catta (Ring-tailed lemur) (Eukaryotes > Animals > Mammals > Primates)
Genes are placed on KEGG's reference pathway by orthology. The organism may not use every step.

## Interactions and regulation (reference wiring, genes placed by orthology)
Key: -> activation, -| inhibition, => induced expression, =| repressed expression, --- binding, -+- dissociation, ..> indirect effect, -/- lost interaction, ... state change.
MC2R --- MRAP
POMC -> MC2R
MC2R -> 123622308 [GNAS]/123622310 [GNAS]
123622308 [GNAS]/123622310 [GNAS] -> ADCY1 group (ADCY1, ADCY2, ADCY3, ADCY4, ADCY5, ADCY6, ADCY7, ADCY8, ADCY9)
ADCY1 group -> 3',5'-Cyclic AMP
3',5'-Cyclic AMP -> PRKACB/PRKACA
PRKACB/PRKACA -| KCNK2
PRKACB/PRKACA -> NR5A1; NR4A1; SP1; PBX1; CREB1 group (CREB1, ATF2, ATF4, CREB3L3, CREB3L4, CREB3L1, CREB3, CREB3L2, ATF6B, 123647634 [CREB5])
NR5A1 => 123650072 [CYP17A]; STAR; NCEH1
KCNK2 -> CACNA1G/CACNA1H/CACNA1I (indirect effect)
CREB1 group => STAR; 123650072 [CYP17A]; NCEH1
PBX1 => 123650072 [CYP17A]; STAR; NCEH1
SP1 => 123650072 [CYP17A]; STAR; NCEH1
NR4A1 => 123650072 [CYP17A]; STAR; NCEH1
AGT -> AGTR1
AGTR1 -> GNAQ/GNA11
GNAQ/GNA11 -> PLCB4 group (PLCB4, PLCB1, PLCB2, PLCB3)
GNAQ/GNA11 -| KCNK2 (indirect effect)
PLCB4 group -> D-myo-Inositol 1,4,5-trisphosphate
D-myo-Inositol 1,4,5-trisphosphate -> ITPR1/ITPR2/ITPR3
Calcium cation -| KCNK2

## Genes
HSD3B2 (123635118): 3 beta-hydroxysteroid dehydrogenase\/Delta 5-->4-isomerase type 2 [K00070; EC 1.1.1.145, 5.3.3.1]
123624288: cholesterol side-chain cleavage enzyme, mitochondrial [K00498; EC 1.14.15.6]
123650072: steroid 17-alpha-hydroxylase\/17,20 lyase [K00512; EC 1.14.14.19, 1.14.14.32]
123631769: steroid 21-hydroxylase isoform X1 [K00513; EC 1.14.14.16]
AGTR1 (123630151): type-1 angiotensin II receptor [K04166]
MC2R (123621850): adrenocorticotropic hormone receptor [K04200]
PRKACB (123635476): cAMP-dependent protein kinase catalytic subunit beta isoform X1 [K04345; EC 2.7.11.11]
PRKACA (123637748): cAMP-dependent protein kinase catalytic subunit alpha isoform X1 [K04345; EC 2.7.11.11]
ATF4 (123640339): cyclic AMP-dependent transcription factor ATF-4 [K04374]
ATF2 (123643408): cyclic AMP-dependent transcription factor ATF-2 isoform X1 [K04450]
NR4A1 (123639819): nuclear receptor subfamily 4 group A member 1 [K04465]
123622308: neuroendocrine secretory protein 55-like [K04632]
123622310: guanine nucleotide-binding protein G(s) subunit alpha isoforms short isoform X1 [K04632]
GNAQ (123646308): guanine nucleotide-binding protein G(q) subunit alpha [K04634]
GNA11 (123633418): guanine nucleotide-binding protein subunit alpha-11 [K04635]
SP1 (123639764): transcription factor Sp1 isoform X1 [K04684]
CACNA1C (123640189): voltage-dependent L-type calcium channel subunit alpha-1C isoform X1 [K04850]
CACNA1D (123623167): voltage-dependent L-type calcium channel subunit alpha-1D [K04851]
CACNA1F (123628833): voltage-dependent L-type calcium channel subunit alpha-1F isoform X1 [K04853]
CACNA1G (123620133): LOW QUALITY PROTEIN: voltage-dependent T-type calcium channel subunit alpha-1G [K04854]
CACNA1H (123631435): LOW QUALITY PROTEIN: voltage-dependent T-type calcium channel subunit alpha-1H [K04855]
CACNA1I (123640335): voltage-dependent T-type calcium channel subunit alpha-1I [K04856]
CACNA1S (123626819): voltage-dependent L-type calcium channel subunit alpha-1S [K04857]
KCNA4 (123641715): potassium voltage-gated channel subfamily A member 4 [K04877]
KCNK2 (123627049): potassium channel subfamily K member 2 isoform X1 [K04913]
KCNK3 (123636701): potassium channel subfamily K member 3 [K04914]
ITPR1 (123623574): inositol 1,4,5-trisphosphate receptor type 1 isoform X1 [K04958]
ITPR2 (123639915): inositol 1,4,5-trisphosphate receptor type 2 isoform X1 [K04959]
ITPR3 (123632820): inositol 1,4,5-trisphosphate receptor type 3 isoform X1 [K04960]
POMC (123636675): pro-opiomelanocortin [K05228]
PLCB4 (123622057): 1-phosphatidylinositol 4,5-bisphosphate phosphodiesterase beta-4 isoform X1 [K05858; EC 3.1.4.11]
PLCB1 (123622065): 1-phosphatidylinositol 4,5-bisphosphate phosphodiesterase beta-1 isoform X1 [K05858; EC 3.1.4.11]
PLCB2 (123624366): 1-phosphatidylinositol 4,5-bisphosphate phosphodiesterase beta-2 isoform X1 [K05858; EC 3.1.4.11]
PLCB3 (123641430): 1-phosphatidylinositol 4,5-bisphosphate phosphodiesterase beta-3 isoform X1 [K05858; EC 3.1.4.11]
CREB1 (123644073): cyclic AMP-responsive element-binding protein 1 isoform X1 [K05870]
ADCY1 (123647256): adenylate cyclase type 1 [K08041; EC 4.6.1.1]
ADCY2 (123648063): adenylate cyclase type 2 [K08042; EC 4.6.1.1]
ADCY3 (123636670): adenylate cyclase type 3 [K08043; EC 4.6.1.1]
ADCY4 (123650680): adenylate cyclase type 4 isoform X1 [K08044; EC 4.6.1.1]
ADCY5 (123630472): adenylate cyclase type 5 isoform X1 [K08045; EC 4.6.1.1]
ADCY6 (123640442): adenylate cyclase type 6 isoform X1 [K08046; EC 4.6.1.1]
ADCY7 (123625466): adenylate cyclase type 7 isoform X1 [K08047; EC 4.6.1.1]
ADCY8 (123644339): adenylate cyclase type 8 isoform X1 [K08048; EC 4.6.1.1]
ADCY9 (123632319): adenylate cyclase type 9 isoform X1 [K08049; EC 4.6.1.1]
NR5A1 (123645630): steroidogenic factor 1 isoform X1 [K08560]
123647634: cyclic AMP-responsive element-binding protein 5 isoform X1 [K09047]
CREB3L3 (123633885): cyclic AMP-responsive element-binding protein 3-like protein 3 isoform X1 [K09048]
CREB3L4 (123634008): cyclic AMP-responsive element-binding protein 3-like protein 4 isoform X1 [K09048]
CREB3L1 (123642645): cyclic AMP-responsive element-binding protein 3-like protein 1 isoform X1 [K09048]
CREB3 (123646158): cyclic AMP-responsive element-binding protein 3 [K09048]
CREB3L2 (123647675): cyclic AMP-responsive element-binding protein 3-like protein 2 isoform X1 [K09048]
ATF6B (123631772): cyclic AMP-dependent transcription factor ATF-6 beta [K09049]
PBX1 (123634923): pre-B-cell leukemia transcription factor 1 isoform X1 [K09355]
AGT (123627605): LOW QUALITY PROTEIN: angiotensinogen [K09821]
LDLR (123634498): low-density lipoprotein receptor [K12473]
SCARB1 (123626139): scavenger receptor class B member 1 isoform X1 [K13885]
NCEH1 (123630267): neutral cholesterol ester hydrolase 1 [K14349; EC 3.1.1.-]
ORAI1 (123626085): calcium release-activated calcium channel protein 1 [K16056]
STAR (123626679): steroidogenic acute regulatory protein, mitochondrial [K16931]
PDE8A (123645085): high affinity cAMP-specific and IBMX-insensitive 3',5'-cyclic phosphodiesterase 8A isoform X1 [K18437; EC 3.1.4.53]
PDE8B (123648576): high affinity cAMP-specific and IBMX-insensitive 3',5'-cyclic phosphodiesterase 8B [K18437; EC 3.1.4.53]
MRAP (123630684): melanocortin-2 receptor accessory protein [K22398]

The pathway described above: Cortisol synthesis and secretion - Lemur catta (Ring-tailed lemur)
KEGG pathway lcat04927
Class: Organismal Systems > Endocrine system
